Pathway: Nicotinate and nicotinamide metabolism - Pyrenophora tritici-repentis
KEGG pathway ptrr00760
Organism: Pyrenophora tritici-repentis (Eukaryotes > Fungi > Ascomycetes > Dothideomycetes)
Derived from the reference map by orthology, which does not show that the pathway is active here.
Class: Metabolism > Metabolism of cofactors and vitamins

[NAD biosynthesis, aspartate => quinolinate => NAD (module M00115, partly present)]
Step 1: L-Aspartate => Iminoaspartate. Reaction R00481 or R07410 or R07407. No gene is listed for this step.
Step 2: Iminoaspartate => Quinolinate. Reaction R04292. No gene is listed for this step.
Step 3: Quinolinate => Nicotinate D-ribonucleotide. Nicotinate D-ribonucleotide + Diphosphate + CO2 <=> Quinolinate + 5-Phospho-alpha-D-ribose 1-diphosphate (R03348, EC 2.4.2.19). Catalysed by nicotinate-nucleotide pyrophosphorylase (carboxylating): PtrM4_069990 (6341601).
Step 4: Nicotinate D-ribonucleotide <=> Deamino-NAD+. ATP + Nicotinate D-ribonucleotide <=> Diphosphate + Deamino-NAD+ (R03005, EC 2.7.7.1, 2.7.7.18). Catalysed by nicotinamide mononucleotide adenylyltransferase: PtrM4_049770 (6344745); nicotinamide-nucleotide adenylyltransferase: PtrM4_089840 (6342504).
Step 5: Deamino-NAD+ => NAD+. ATP + Deamino-NAD+ + L-Glutamine + H2O <=> AMP + Diphosphate + NAD+ + L-Glutamate (R00257, EC 6.3.5.1). Catalysed by NAD+ synthase (glutamine-hydrolysing): PtrM4_059080 (6340613).

[Further reactions]
Succinate semialdehyde => Succinate. Succinate semialdehyde + NAD+ + H2O <=> Succinate + NADH + H+ (R00713, EC 1.2.1.16). Catalysed by succinate-semialdehyde dehydrogenase / glutarate-semialdehyde dehydrogenase: PtrM4_041520 (6345503).
Succinate semialdehyde => Succinate. Succinate semialdehyde + NADP+ + H2O <=> Succinate + NADPH + H+ (R00714, EC 1.2.1.16, 1.2.1.79). Catalysed by succinate-semialdehyde dehydrogenase / glutarate-semialdehyde dehydrogenase: PtrM4_041520.
Nicotinate D-ribonucleotide <=> Nicotinate. Nicotinate D-ribonucleotide + Diphosphate + ADP + Orthophosphate <=> Nicotinate + 5-Phospho-alpha-D-ribose 1-diphosphate + ATP + H2O + H+ (R01724, EC 6.3.4.21). Catalysed by nicotinate phosphoribosyltransferase: PtrM4_039190 (6345708).
Nicotinate D-ribonucleotide => Nicotinate D-ribonucleoside. Nicotinate D-ribonucleotide + H2O <=> Nicotinate D-ribonucleoside + Orthophosphate (R03346, EC 3.1.3.5, 3.1.3.-). Catalysed by 5'/3'-nucleotidase: PtrM4_035750 (6347378); IMP and pyridine-specific 5'-nucleotidase: PtrM4_147410 (6346767); pyrimidine and pyridine-specific 5'-nucleotidase: PtrM4_123540 (6343527).
Nicotinate D-ribonucleoside <=> Nicotinate. Nicotinate D-ribonucleoside + Orthophosphate <=> Nicotinate + alpha-D-Ribose 1-phosphate + H+ (R02295, EC 2.4.2.1). Catalysed by purine-nucleoside phosphorylase: PtrM4_016910 (6339099).
Nicotinate D-ribonucleoside => Nicotinate D-ribonucleotide. Nicotinate D-ribonucleotide + ADP <=> Nicotinate D-ribonucleoside + ATP (R03347, EC 2.7.1.173). Catalysed by nicotinamide/nicotinate riboside kinase: PtrM4_102590 (6344273).
Nicotinate D-ribonucleoside => Nicotinate. Nicotinate D-ribonucleoside + H2O <=> Nicotinate + D-Ribose (R10046, EC 3.2.2.3). Catalysed by uridine nucleosidase: PtrM4_003430 (6340422).
Deamino-NAD+ => Nicotinate D-ribonucleotide. Deamino-NAD+ + H2O <=> AMP + Nicotinate D-ribonucleotide (R03004, EC 3.6.1.22). Catalysed by NAD+ diphosphatase: PtrM4_132980 (6349312).
NAD+ => Nicotinamide D-ribonucleotide. NAD+ + H2O <=> AMP + Nicotinamide D-ribonucleotide (R00103, EC 3.6.1.22). Catalysed by NAD+ diphosphatase: PtrM4_132980.
Nicotinamide D-ribonucleotide <=> NAD+. ATP + Nicotinamide D-ribonucleotide <=> Diphosphate + NAD+ (R00137, EC 2.7.7.1, 2.7.7.18). Catalysed by nicotinamide mononucleotide adenylyltransferase: PtrM4_049770; nicotinamide-nucleotide adenylyltransferase: PtrM4_089840.
NAD+ => NADP+. ATP + NAD+ <=> ADP + NADP+ (R00104, EC 2.7.1.23). Catalysed by NAD+ kinase: PtrM4_106580 (6344026), PtrM4_085980 (6348133).
NAD+ => Nicotinamide. NAD+ + Histone N6-acetyl-L-lysine + H2O <=> Nicotinamide + Histone-L-lysine + O-Acetyl-ADP-ribose + H+ (R10633, EC 2.3.1.286). Catalysed by NAD-dependent protein deacetylase SIR2: PtrM4_026970 (6338336), PtrM4_008610 (6340265), PtrM4_010570 (6340375); NAD-dependent protein deacetylase/lipoamidase sirtuin 4: PtrM4_039030 (6345724); NAD-dependent protein deacetylase sirtuin 5: PtrM4_021080 (6339497).
NAD+ => Nicotinamide. NAD+ + Protein N6-acetyl-L-lysine + H2O <=> Nicotinamide + Protein lysine + O-Acetyl-ADP-ribose + H+ (R10634, EC 2.3.1.286). Catalysed by NAD-dependent protein deacetylase SIR2: PtrM4_026970, PtrM4_008610, PtrM4_010570; NAD-dependent protein deacetylase/lipoamidase sirtuin 4: PtrM4_039030; NAD-dependent protein deacetylase sirtuin 5: PtrM4_021080.
NAD+ <=> NADP+. NADPH + NAD+ + H+ <=> NADP+ + NADH + H+ (R13176, EC 7.1.1.1). Catalysed by proton-translocating NAD(P)+ transhydrogenase: PtrM4_024710 (6338488).
Nicotinamide D-ribonucleotide => Nicotinamide-beta-riboside. Nicotinamide D-ribonucleotide + H2O <=> Nicotinamide-beta-riboside + Orthophosphate (R02323, EC 3.1.3.5, 3.1.3.-). Catalysed by 5'/3'-nucleotidase: PtrM4_035750; IMP and pyridine-specific 5'-nucleotidase: PtrM4_147410; pyrimidine and pyridine-specific 5'-nucleotidase: PtrM4_123540.
Nicotinamide-beta-riboside => Nicotinamide. Nicotinamide-beta-riboside + H2O <=> Nicotinamide + D-Ribose (R01273, EC 3.2.2.3). Catalysed by uridine nucleosidase: PtrM4_003430.
Nicotinamide-beta-riboside <=> Nicotinamide. Nicotinamide-beta-riboside + Orthophosphate <=> Nicotinamide + alpha-D-Ribose 1-phosphate (R02294, EC 2.4.2.1). Catalysed by purine-nucleoside phosphorylase: PtrM4_016910.
Nicotinamide-beta-riboside => Nicotinamide D-ribonucleotide. ATP + Nicotinamide-beta-riboside <=> ADP + Nicotinamide D-ribonucleotide (R02324, EC 2.7.1.22). Catalysed by nicotinamide/nicotinate riboside kinase: PtrM4_102590.
